Organism: Mus musculus
Source: Rat Genome Database disease ontology annotations
Evidence codes: ISO sequence orthology

Genes annotated directly (1):
- Sel1l (sel-1 suppressor of lin-12-like (C. elegans)): ISO from ClinVar; ISO from OMIM

Disease: neurodevelopmental disorder with hypotonia, poor growth, dysmorphic facies, and agammaglobulinemia
A syndrome characterized by early infantile onset of hypotonia, feeding difficulties, poor overall growth, dysmorphic facies, profound developmental delay, and recurrent upper and lower respiratory infections associated with agammaglobulinemia that has material basis in homozygous mutation in the SEL1L gene on chromosome 14q31.
Identifier: DOID:0070812
Synonyms: NEDHGFA
Parent terms: is a autosomal recessive disease; is a agammaglobulinemia; is a Facies; is a Neurodevelopmental Disorders; is a Muscle Hypotonia
